Organism: Lactuca sativa
Source: MapMan bin assignment (PLAZA 5.0)

Genes assigned to this bin (2):
- Lsat_1_v5_gn_6_78541
- Lsat_1_v5_gn_7_67141

MapMan bin: Photosynthesis > photophosphorylation > linear electron flow > ferredoxin electron carrier activities > non-NADP-reduction-targeted ferredoxin (FdC)
Identifier: 1.1.5.1.2
Parent bin: Photosynthesis > photophosphorylation > linear electron flow > ferredoxin electron carrier activities
